# 231344 targets

Organism: Selaginella moellendorffii
Source: PlantRegMap
Method: promoter scan with the factor's binding motif, no further support

Genes with the motif in their promoter (78):
420736, 17971, 443621, 444078, 84370, 404583, 71365, 409146, 61973, 432600, 418923, 228015, 17893, 441572, 414671, 420471, 423726, 411211, 404578, 403042, 408648, 411497, 113941, 404573, 413178,
233298, 179372, 30432, 444515, 407504, 59259, 267058, 104808, 447008, 88587, 114130, 11902, 270566, 131102, 438187, 404574, 408999, 111632, 81494, 446428, 414672, 440379, 438131, 416393, 57295,
99462, 90340, 99313, 230186, 403359, 413041, 444214, 404579, 407635, 403360, 84320, 70490, 431546, 404533, 443914, 411055, 409072, 432266, 97953, 427439, 448329, 407101, 49296, 446995, 444798,
417391, 406696, 422349
